Thiamine metabolism - Candidatus Pelagisphaera phototrophica
KEGG pathway ppht00730
Organism: Candidatus Pelagisphaera phototrophica (Prokaryotes > Bacteria > Verrucomicrobiota > Pelagisphaera)
Projected from a reference pathway through KEGG orthologs, so not all of it need apply to this organism.
Class: Metabolism > Metabolism of cofactors and vitamins

[Reactions]
  4-Amino-2-methyl-5-(phosphooxymethyl)pyrimidine => 4-Amino-5-hydroxymethyl-2-methylpyrimidine diphosphate. ATP + 4-Amino-2-methyl-5-(phosphooxymethyl)pyrimidine <=> ADP + 4-Amino-5-hydroxymethyl-2-methylpyrimidine diphosphate (R04509, EC 2.7.4.7). Catalysed by hydroxymethylpyrimidine/phosphomethylpyrimidine kinase: thiD (GA004_15515).
  Thiamin monophosphate => Thiamin diphosphate. ATP + Thiamin monophosphate <=> ADP + Thiamin diphosphate (R00617, EC 2.7.4.16). Catalysed by thiamine-monophosphate kinase: GA004_09225.
  4-Amino-5-hydroxymethyl-2-methylpyrimidine => 4-Amino-2-methyl-5-(phosphooxymethyl)pyrimidine. ATP + 4-Amino-5-hydroxymethyl-2-methylpyrimidine <=> ADP + 4-Amino-2-methyl-5-(phosphooxymethyl)pyrimidine (R03471, EC 2.7.1.49). Catalysed by hydroxymethylpyrimidine/phosphomethylpyrimidine kinase: thiD.
  D-Glyceraldehyde 3-phosphate + Pyruvate => 1-Deoxy-D-xylulose 5-phosphate. Pyruvate + D-Glyceraldehyde 3-phosphate <=> 1-Deoxy-D-xylulose 5-phosphate + CO2 (R05636, EC 2.2.1.7). Catalysed by 1-deoxy-D-xylulose-5-phosphate synthase: dxs (GA004_09640).
